External stimuli response > temperature > heat response > acquired thermotolerance
Solanum tuberosum, MapMan bin assignment (Mercator4 v7, UniTato)

Identifier: 26.5.2.5
Parent bin: External stimuli response > temperature > heat response
Child terms with annotated genes: 26 > 5 > 2 > 5 > 1 (1); 26 > 5 > 2 > 5 > 2 (1); External stimuli response > temperature > heat response > acquired thermotolerance > chaperone regulator *(HSA32) (1)

26 > 5 > 2 > 5 > 1 (1):
Soltu.DM.08G013140

26 > 5 > 2 > 5 > 2 (1):
Soltu.DM.09G004220

External stimuli response > temperature > heat response > acquired thermotolerance > chaperone regulator *(HSA32) (1):
- Soltu.DM.02G019490
